Adenosylcobalamin biosynthesis in Guillardia theta CCMP2712

Class: Cofactor biosynthesis. Proteins placed by automatic annotation (unreviewed entries).

Sub-pathway: adenosylcobalamin from cob(II)yrinate a,c-diamide
Step 7 of 7: adenosylcobinamide-GDP ribazoletransferase (EC 2.7.8.26). Genes: GUITHDRAFT_100220 (L1K0J6)
  alpha-ribazole + adenosylcob(III)inamide-GDP = adenosylcob(III)alamin + GMP + H(+) [RHEA:16049]
  alpha-ribazole 5'-phosphate + adenosylcob(III)inamide-GDP = adenosylcob(III)alamin 5'-phosphate + GMP + H(+) [RHEA:23560]

Not placed at a step:
Other members. Genes: GUITHDRAFT_135306 (L1JPW1)
